One subsystem of Gut microbiome atlas model msp_0756, a genome-scale metabolic model of unclassified Blautia (metagenomic species pangenome msp_0756): 10 reactions.
The model file names no subsystems; reactions are grouped by the subsystem or pathway that their identifiers have in BiGG, VMH, KEGG or MetaCyc, so a group may be only a fragment of its pathway.

- NADH + CO2 + 2-Oxobutyrate ⇌ NAD + D-erythro-3-Methylmalate in the cytosol. rxn00735 (EC 1.1.1.85), no gene assigned.
- H2O + Citraconate ⇌ D-erythro-3-Methylmalate in the cytosol. rxn02751, no gene assigned.
- Pyruvate + L-Valine ⇌ L-Alanine + 3-Methyl-2-oxobutanoate in the cytosol. L-Valine:pyruvate aminotransferase (EC 2.6.1.66), no gene assigned.
- H2O + Acetyl-CoA + 3-Methyl-2-oxobutanoate → CoA + H+ + 2-Isopropylmalate in the cytosol. 3-Carboxy-3-hydroxy-4-methylpentanoate 3-methyl-2-oxobutanoate-lyase (EC 2.3.3.13, 4.1.3.12), no gene assigned.
- 2-Isopropylmalate ⇌ H2O + 2-Isopropylmaleate in the cytosol. 2-Isopropylmalate hydro-lyase (EC 4.2.1.33), no gene assigned.
- 3-Isopropylmalate ⇌ H2O + 2-Isopropylmaleate in the cytosol. 3-Isopropylmalate hydro-lyase (EC 4.2.1.33), no gene assigned.
- D-Citramalate ⇌ H2O + Citraconate in the cytosol. (R)-2-Methylmalate hydro-lyase (EC 4.2.1.35), no gene assigned.
- NAD + 3-Isopropylmalate ⇌ NADH + H+ + 2-isopropyl-3-oxosuccinate in the cytosol. 3-Isopropylmalate:NAD+ oxidoreductase (EC 1.1.1.85), no gene assigned.
- 2,3-Dihydroxy-3-methylvalerate → H2O + 3MOP in the cytosol. (R)-2,3-Dihydroxy-3-methylpentanoate hydro-lyase (EC 4.2.1.9), no gene assigned.
- Pyruvate + H+ + 2-Oxobutyrate → CO2 + 2-Aceto-2-hydroxybutanoate in the cytosol. 2-aceto-2-hydroxybutanoate synthase (EC 4.1.3.18), no gene assigned.

Subsystem: Valine, leucine and isoleucine biosynthesis